A KEGG organism pathway
Organism: Solanum tuberosum (potato) (Eukaryotes > Plants > Eudicots > Nightshade family)
The steps and any description are KEGG's general ones. This genome's genes are matched to them by orthology.

Reaction sequence 1 (genes listed for only part of it)
1) 5-Phospho-alpha-D-ribose 1-diphosphate + L-Glutamine => 5-Phosphoribosylamine. 5-Phosphoribosylamine + Diphosphate + L-Glutamate <=> L-Glutamine + 5-Phospho-alpha-D-ribose 1-diphosphate + H2O (R01072, EC 2.4.2.14). Catalysed by amidophosphoribosyltransferase: 102598888, 107061913.
2) 5-Phosphoribosylamine => 5'-Phosphoribosylglycinamide. ATP + 5-Phosphoribosylamine + Glycine <=> ADP + Orthophosphate + 5'-Phosphoribosylglycinamide (R04144, EC 6.3.4.13). Catalysed by phosphoribosylamine---glycine ligase: 102587923.
3) 5'-Phosphoribosylglycinamide => 5'-Phosphoribosyl-N-formylglycinamide. 10-Formyltetrahydrofolate + 5'-Phosphoribosylglycinamide <=> Tetrahydrofolate + 5'-Phosphoribosyl-N-formylglycinamide (R04325, EC 2.1.2.2). Catalysed by phosphoribosylglycinamide formyltransferase: 102577623.
4) 5'-Phosphoribosyl-N-formylglycinamide => 2-(Formamido)-N1-(5'-phosphoribosyl)acetamidine. ATP + 5'-Phosphoribosyl-N-formylglycinamide + L-Glutamine + H2O <=> ADP + Orthophosphate + 2-(Formamido)-N1-(5'-phosphoribosyl)acetamidine + L-Glutamate (R04463, EC 6.3.5.3). Catalysed by phosphoribosylformylglycinamidine synthase: 102587455, 102600024.
5) 2-(Formamido)-N1-(5'-phosphoribosyl)acetamidine => Aminoimidazole ribotide. ATP + 2-(Formamido)-N1-(5'-phosphoribosyl)acetamidine <=> ADP + Orthophosphate + Aminoimidazole ribotide (R04208, EC 6.3.3.1). Catalysed by phosphoribosylformylglycinamidine cyclo-ligase: PURM (102577719), 102602000.
6) Aminoimidazole ribotide => 5-Carboxyamino-1-(5-phospho-D-ribosyl)imidazole. Reaction R07404. No gene is listed for this step.
7) 5-Carboxyamino-1-(5-phospho-D-ribosyl)imidazole <=> 1-(5-Phospho-D-ribosyl)-5-amino-4-imidazolecarboxylate. Reaction R07405. No gene is listed for this step.
* Alternative to steps 6-7: Aminoimidazole ribotide <=> 1-(5-Phospho-D-ribosyl)-5-amino-4-imidazolecarboxylate. 1-(5-Phospho-D-ribosyl)-5-amino-4-imidazolecarboxylate <=> Aminoimidazole ribotide + CO2 (R04209, EC 4.1.1.21). Catalysed by phosphoribosylaminoimidazole carboxylase: 102597319.
8) 1-(5-Phospho-D-ribosyl)-5-amino-4-imidazolecarboxylate <=> 1-(5'-Phosphoribosyl)-5-amino-4-(N-succinocarboxamide)-imidazole. ATP + 1-(5-Phospho-D-ribosyl)-5-amino-4-imidazolecarboxylate + L-Aspartate <=> ADP + Orthophosphate + 1-(5'-Phosphoribosyl)-5-amino-4-(N-succinocarboxamide)-imidazole (R04591, EC 6.3.2.6). Catalysed by phosphoribosylaminoimidazole-succinocarboxamide synthase: 102590549.
9) 1-(5'-Phosphoribosyl)-5-amino-4-(N-succinocarboxamide)-imidazole <=> 1-(5'-Phosphoribosyl)-5-amino-4-imidazolecarboxamide. 1-(5'-Phosphoribosyl)-5-amino-4-(N-succinocarboxamide)-imidazole <=> Fumarate + 1-(5'-Phosphoribosyl)-5-amino-4-imidazolecarboxamide (R04559, EC 4.3.2.2). Catalysed by adenylosuccinate lyase: 102585452.
10) 1-(5'-Phosphoribosyl)-5-amino-4-imidazolecarboxamide => 1-(5'-Phosphoribosyl)-5-formamido-4-imidazolecarboxamide. 10-Formyltetrahydrofolate + 1-(5'-Phosphoribosyl)-5-amino-4-imidazolecarboxamide <=> Tetrahydrofolate + 1-(5'-Phosphoribosyl)-5-formamido-4-imidazolecarboxamide (R04560, EC 2.1.2.3). Catalysed by phosphoribosylaminoimidazolecarboxamide formyltransferase / IMP cyclohydrolase: 102602993.
11) 1-(5'-Phosphoribosyl)-5-formamido-4-imidazolecarboxamide <=> IMP. IMP + H2O <=> 1-(5'-Phosphoribosyl)-5-formamido-4-imidazolecarboxamide (R01127, EC 3.5.4.10). Catalysed by phosphoribosylaminoimidazolecarboxamide formyltransferase / IMP cyclohydrolase: 102602993.

Reaction sequence 2
1) IMP => Xanthosine 5'-phosphate. IMP + NAD+ + H2O <=> Xanthosine 5'-phosphate + NADH + H+ (R01130, EC 1.1.1.205). Catalysed by IMP dehydrogenase: 102598516.
2) Xanthosine 5'-phosphate => GMP. ATP + Xanthosine 5'-phosphate + Ammonia <=> AMP + Diphosphate + GMP (R01230, EC 6.3.5.2). Catalysed by GMP synthase (glutamine-hydrolysing): 102597174. Alternatively: ATP + Xanthosine 5'-phosphate + L-Glutamine + H2O <=> AMP + Diphosphate + GMP + L-Glutamate (R01231, EC 6.3.5.2). Catalysed by GMP synthase (glutamine-hydrolysing): 102597174.
3) GMP <=> GDP. ATP + GMP <=> ADP + GDP (R00332, EC 2.7.4.8). Catalysed by guanylate kinase: 102580296, 102599782, 102585496.
4) GDP <=> GTP. ATP + GDP <=> ADP + GTP (R00330, EC 2.7.4.6). Catalysed by nucleoside-diphosphate kinase: 102594235, 102604726, 102578209, NDPK1 (102577440), 102584638.

Reaction sequence 3
1) IMP => N6-(1,2-Dicarboxyethyl)-AMP. GTP + IMP + L-Aspartate <=> GDP + Orthophosphate + N6-(1,2-Dicarboxyethyl)-AMP (R01135, EC 6.3.4.4). Catalysed by adenylosuccinate synthase: 102587028, 102590319.
2) N6-(1,2-Dicarboxyethyl)-AMP => AMP. N6-(1,2-Dicarboxyethyl)-AMP <=> Fumarate + AMP (R01083, EC 4.3.2.2). Catalysed by adenylosuccinate lyase: 102585452.
3) AMP <=> ADP. ATP + AMP <=> 2 ADP (R00127, EC 2.7.4.3). Catalysed by adenylate kinase: ADK (102577591), 102582917, 102587831, 102585944, 102604857, adk (102581819), 102592027, 102577898, 102601533; adenylate kinase: 102604903, 102602478, 107062392.
4) ADP <=> ATP. ATP + NDP <=> ADP + Nucleoside triphosphate (R00331, EC 2.7.4.6). Catalysed by nucleoside-diphosphate kinase: 102594235, 102604726, 102578209, NDPK1, 102584638.

Reaction sequence 4
1) ADP => dADP. dADP + Thioredoxin disulfide + H2O <=> Thioredoxin + ADP (R02017, EC 1.17.4.1). Catalysed by ribonucleoside-diphosphate reductase subunit M1: 102585367, 102602086; ribonucleoside-diphosphate reductase subunit M2: 102605798, 102601428.
2) dADP <=> dATP. ATP + dADP <=> ADP + dATP (R01137, EC 2.7.4.6). Catalysed by nucleoside-diphosphate kinase: 102594235, 102604726, 102578209, NDPK1, 102584638.
3) New starting compound: GDP => dGDP. dGDP + Thioredoxin disulfide + H2O <=> GDP + Thioredoxin (R02019, EC 1.17.4.1). Catalysed by ribonucleoside-diphosphate reductase subunit M1: 102585367, 102602086; ribonucleoside-diphosphate reductase subunit M2: 102605798, 102601428.
4) dGDP <=> dGTP. ATP + dGDP <=> ADP + dGTP (R01857, EC 2.7.4.6). Catalysed by nucleoside-diphosphate kinase: 102594235, 102604726, 102578209, NDPK1, 102584638.
5) New starting compound: CDP => dCDP. dCDP + Thioredoxin disulfide + H2O <=> Thioredoxin + CDP (R02024, EC 1.17.4.1). Catalysed by ribonucleoside-diphosphate reductase subunit M1: 102585367, 102602086; ribonucleoside-diphosphate reductase subunit M2: 102605798, 102601428.
6) dCDP => dCTP. ATP + dCDP <=> ADP + dCTP (R02326, EC 2.7.4.6). Catalysed by nucleoside-diphosphate kinase: 102594235, 102604726, 102578209, NDPK1, 102584638.
7) New starting compound: UDP => dUDP. dUDP + Thioredoxin disulfide + H2O <=> Thioredoxin + UDP (R02018, EC 1.17.4.1). Catalysed by ribonucleoside-diphosphate reductase subunit M1: 102585367, 102602086; ribonucleoside-diphosphate reductase subunit M2: 102605798, 102601428.
8) dUDP => dUTP. ATP + dUDP <=> ADP + dUTP (R02331, EC 2.7.4.6). Catalysed by nucleoside-diphosphate kinase: 102594235, 102604726, 102578209, NDPK1, 102584638.

Reaction sequence 5 (genes listed for only part of it)
1) AMP => IMP. AMP + H2O <=> IMP + Ammonia (R00181, EC 3.5.4.6). Catalysed by AMP deaminase: 102580386, 102594921.
2) IMP => Inosine. IMP + H2O <=> Inosine + Orthophosphate (R01126, EC 3.1.3.5). Catalysed by 5'/3'-nucleotidase: 102599953, 102600953, 102588933, 102581587, 102583687.
3) From the substrate of step 1: AMP => Adenosine. AMP + H2O <=> Adenosine + Orthophosphate (R00183, EC 3.1.3.5). Catalysed by 5'/3'-nucleotidase: 102599953, 102600953, 102588933, 102581587, 102583687.
4) Adenosine => Inosine. Reaction R01560. No gene is listed for this step.
5) Inosine <=> Hypoxanthine. Reaction R01863. No gene is listed for this step.
6) Hypoxanthine => Xanthine. Hypoxanthine + NAD+ + H2O <=> Xanthine + NADH + H+ (R01768, EC 1.17.1.4). Catalysed by xanthine dehydrogenase/oxidase: 102596284. Alternatively: Hypoxanthine + Oxygen + H2O <=> Xanthine + Hydrogen peroxide (R01769, EC 1.17.3.2). Catalysed by xanthine dehydrogenase/oxidase: 102596284.
7) Xanthine => Urate. Xanthine + NAD+ + H2O <=> Urate + NADH + H+ (R02103, EC 1.17.1.4). Catalysed by xanthine dehydrogenase/oxidase: 102596284. Alternatively: Xanthine + H2O + Oxygen <=> Urate + Hydrogen peroxide (R02107, EC 1.17.3.2). Catalysed by xanthine dehydrogenase/oxidase: 102596284.

Reaction sequence 6 (genes listed for only part of it)
1) Xanthine => Urate. Reaction R02103 (102596284), as in step 7 of reaction sequence 5. Alternatively: Reaction R02107 (102596284), as in step 7 of reaction sequence 5.
2) Urate => 5-Hydroxyisourate. Urate + Oxygen + H2O <=> 5-Hydroxyisourate + Hydrogen peroxide (R02106, EC 1.7.3.3). Catalysed by urate oxidase: 102581180.
3) 5-Hydroxyisourate => 5-Hydroxy-2-oxo-4-ureido-2,5-dihydro-1H-imidazole-5-carboxylate. 5-Hydroxyisourate + H2O <=> 5-Hydroxy-2-oxo-4-ureido-2,5-dihydro-1H-imidazole-5-carboxylate (R06601, EC 3.5.2.17). Catalysed by 5-hydroxyisourate hydrolase / 2-oxo-4-hydroxy-4-carboxy-5-ureidoimidazoline decarboxylase: 102602185.
4) 5-Hydroxy-2-oxo-4-ureido-2,5-dihydro-1H-imidazole-5-carboxylate => (S)-Allantoin. 5-Hydroxy-2-oxo-4-ureido-2,5-dihydro-1H-imidazole-5-carboxylate <=> (S)-Allantoin + CO2 (R06604, EC 4.1.1.97). Catalysed by 5-hydroxyisourate hydrolase / 2-oxo-4-hydroxy-4-carboxy-5-ureidoimidazoline decarboxylase: 102602185.
5) (S)-Allantoin <=> Allantoate. (S)-Allantoin + H2O <=> Allantoate (R02425, EC 3.5.2.5). Catalysed by allantoinase: 102596978.
6) Allantoate <=> Urea. Reaction R02422. No gene is listed for this step.

Further reactions
* GMP => Guanosine. GMP + H2O <=> Guanosine + Orthophosphate (R01227, EC 3.1.3.5). Catalysed by 5'/3'-nucleotidase: 102599953, 102600953, 102588933, 102581587, 102583687.
* D-Ribose 5-phosphate => 5-Phospho-alpha-D-ribose 1-diphosphate. ATP + D-Ribose 5-phosphate <=> AMP + 5-Phospho-alpha-D-ribose 1-diphosphate (R01049, EC 2.7.6.1). Catalysed by ribose-phosphate pyrophosphokinase: 102584227, 102586346, 102597996.
* 1-(5'-Phosphoribosyl)-5-amino-4-imidazolecarboxamide <=> 5-Amino-4-imidazolecarboxyamide. 1-(5'-Phosphoribosyl)-5-amino-4-imidazolecarboxamide + Diphosphate <=> 5-Amino-4-imidazolecarboxyamide + 5-Phospho-alpha-D-ribose 1-diphosphate (R04378, EC 2.4.2.7). Catalysed by adenine phosphoribosyltransferase: 102579337, 102600759.
* Hypoxanthine => IMP. IMP + Diphosphate <=> Hypoxanthine + 5-Phospho-alpha-D-ribose 1-diphosphate (R01132, EC 2.4.2.8). Catalysed by hypoxanthine phosphoribosyltransferase: 102579358.
* dAMP <=> dADP. ATP + dAMP <=> ADP + dADP (R01547, EC 2.7.4.3). Catalysed by adenylate kinase: ADK, 102582917, 102587831, 102585944, 102604857, adk, 102592027, 102577898, 102601533; adenylate kinase: 102604903, 102602478, 107062392.
* dAMP <=> Deoxyadenosine. dAMP + H2O <=> Deoxyadenosine + Orthophosphate (R02088, EC 3.1.3.5, 3.1.3.89). Catalysed by 5'/3'-nucleotidase: 102599953, 102600953, 102588933, 102581587, 102583687; 5'-deoxynucleotidase: 102594556, 102591421.
* Adenine => 8-Hydroxyadenine. Adenine + NAD+ + H2O <=> 8-Hydroxyadenine + NADH + H+ (R12987, EC 1.17.1.4). Catalysed by xanthine dehydrogenase/oxidase: 102596284.
* 8-Hydroxyadenine => 2,8-Dihydroxyadenine. 8-Hydroxyadenine + NAD+ + H2O <=> 2,8-Dihydroxyadenine + NADH + H+ (R12988, EC 1.17.1.4). Catalysed by xanthine dehydrogenase/oxidase: 102596284.
* 8-Hydroxyadenine => 2,8-Dihydroxyadenine. 8-Hydroxyadenine + H2O + Oxygen <=> 2,8-Dihydroxyadenine + Hydrogen peroxide (R12990, EC 1.17.3.2). Catalysed by xanthine dehydrogenase/oxidase: 102596284.
* Adenine => 8-Hydroxyadenine. Adenine + H2O + Oxygen <=> 8-Hydroxyadenine + Hydrogen peroxide (R12989, EC 1.17.3.2). Catalysed by xanthine dehydrogenase/oxidase: 102596284.
* AMP <=> Adenine. AMP + Diphosphate <=> Adenine + 5-Phospho-alpha-D-ribose 1-diphosphate (R00190, EC 2.4.2.7). Catalysed by adenine phosphoribosyltransferase: 102579337, 102600759.
* Adenosine <=> AMP. ATP + Adenosine <=> ADP + AMP (R00185, EC 2.7.1.20). Catalysed by adenosine kinase: 102577684.
* Xanthine => Xanthosine 5'-phosphate. Xanthosine 5'-phosphate + Diphosphate <=> Xanthine + 5-Phospho-alpha-D-ribose 1-diphosphate (R02142, EC 2.4.2.8). Catalysed by hypoxanthine phosphoribosyltransferase: 102579358.
* Xanthosine 5'-phosphate => Xanthosine. Xanthosine 5'-phosphate + H2O <=> Xanthosine + Orthophosphate (R02719, EC 3.1.3.5). Catalysed by 5'/3'-nucleotidase: 102599953, 102600953, 102588933, 102581587, 102583687.
* Allantoate => (S)-Ureidoglycine. Allantoate + H2O <=> (S)-Ureidoglycine + Ammonia + CO2 (R02423, EC 3.5.3.9). Catalysed by allantoate deiminase: 102578297.
* (S)-Ureidoglycine => (S)-Ureidoglycolate. (S)-Ureidoglycine + H2O <=> (S)-Ureidoglycolate + Ammonia (R05554, EC 3.5.3.26). Catalysed by (S)-ureidoglycine aminohydrolase: 102579476.
* Urea => HCO3- + Ammonia. Urea + 2 H2O <=> HCO3- + 2 Ammonia (R13420, EC 3.5.1.5). Catalysed by urease: ure (102582144).
* ADP => AMP. ADP + H2O <=> AMP + Orthophosphate (R00122, EC 3.6.1.5). Catalysed by apyrase: 102582098; apyrase: 102605146, 102601329, RROP1 (102577614), APY2 (102577836), 102590620, 102579107, 102590497.
* P1,P4-Bis(5'-adenosyl)tetraphosphate => ATP. P1,P4-Bis(5'-adenosyl)tetraphosphate + H2O <=> ATP + AMP (R00184, EC 3.6.1.17). Catalysed by bis(5'-nucleosidyl)-tetraphosphatase: 102584046.
* ATP => ADP. ATP + H2O <=> ADP + Orthophosphate (R00086, EC 3.6.1.15, 3.6.1.5). Catalysed by apyrase: 102582098; nucleoside-triphosphatase: 102603687; apyrase: 102605146, 102601329, RROP1, APY2, 102590620, 102579107, 102590497.
* ATP => AMP. ATP + H2O <=> AMP + Diphosphate (R00087, EC 3.6.1.9). Catalysed by ectonucleotide pyrophosphatase/phosphodiesterase family member 1/3: 102593339.
* Guanine => GMP. GMP + Diphosphate <=> Guanine + 5-Phospho-alpha-D-ribose 1-diphosphate (R01229, EC 2.4.2.8). Catalysed by hypoxanthine phosphoribosyltransferase: 102579358.
* GDP => GMP. GDP + H2O <=> GMP + Orthophosphate (R00328, EC 3.6.1.5). Catalysed by apyrase: 102582098; apyrase: 102605146, 102601329, RROP1, APY2, 102590620, 102579107, 102590497.
* dGTP => dGMP. dGTP + H2O <=> dGMP + Diphosphate (R01855, EC 3.6.1.-). Catalysed by XTP/dITP diphosphohydrolase: 102605347.
* dGMP <=> Deoxyguanosine. dGMP + H2O <=> Deoxyguanosine + Orthophosphate (R01968, EC 3.1.3.5, 3.1.3.89). Catalysed by 5'/3'-nucleotidase: 102599953, 102600953, 102588933, 102581587, 102583687; 5'-deoxynucleotidase: 102594556, 102591421.
* dGMP <=> dGDP. ATP + dGMP <=> ADP + dGDP (R02090, EC 2.7.4.8). Catalysed by guanylate kinase: 102580296, 102599782, 102585496.
* N6-Succino-2-amino-2'-deoxyadenylate => dZMP. N6-Succino-2-amino-2'-deoxyadenylate <=> dZMP + Fumarate (R12851, EC 4.3.2.2). Catalysed by adenylosuccinate lyase: 102585452.
* dZMP => dZDP. dZMP + ATP <=> dZDP + ADP (R12852, EC 2.7.4.8). Catalysed by guanylate kinase: 102580296, 102599782, 102585496.
* dZDP => dZTP. dZDP + ATP <=> dZTP + ADP (R12853, EC 2.7.4.6). Catalysed by nucleoside-diphosphate kinase: 102594235, 102604726, 102578209, NDPK1, 102584638.
* GTP => GDP. GTP + H2O <=> GDP + Orthophosphate (R00335, EC 3.6.1.5). Catalysed by apyrase: 102582098; apyrase: 102605146, 102601329, RROP1, APY2, 102590620, 102579107, 102590497.
* GTP => GMP. GTP + H2O <=> GMP + Diphosphate (R00426, EC 3.6.1.9). Catalysed by ectonucleotide pyrophosphatase/phosphodiesterase family member 1/3: 102593339.
* GTP => Guanosine 3'-diphosphate 5'-triphosphate. ATP + GTP <=> AMP + Guanosine 3'-diphosphate 5'-triphosphate (R00429, EC 2.7.6.5). Catalysed by GTP pyrophosphokinase: 102594006, 102595956, 102606017.
* GTP => 3',5'-Cyclic GMP. GTP <=> 3',5'-Cyclic GMP + Diphosphate (R00434, EC 4.6.1.2). Catalysed by phytosulfokine receptor 1: 102602831.
* GTP => P1,P4-Bis(5'-guanosyl) tetraphosphate. P1,P4-Bis(5'-guanosyl) tetraphosphate + H2O <=> GTP + GMP (R01232, EC 3.6.1.17). Catalysed by bis(5'-nucleosidyl)-tetraphosphatase: 102584046.
* P1,P3-Bis(5'-adenosyl) triphosphate => ADP. P1,P3-Bis(5'-adenosyl) triphosphate + H2O <=> ADP + AMP (R00187, EC 3.6.1.29). Catalysed by bis(5'-adenosyl)-triphosphatase: 102592259.
* ITP => IDP. ITP + H2O <=> IDP + Orthophosphate (R00719, EC 3.6.1.5). Catalysed by apyrase: 102582098; apyrase: 102605146, 102601329, RROP1, APY2, 102590620, 102579107, 102590497.
* IDP <=> ITP. ATP + IDP <=> ADP + ITP (R00722, EC 2.7.4.6). Catalysed by nucleoside-diphosphate kinase: 102594235, 102604726, 102578209, NDPK1, 102584638.
* ITP => IMP. ITP + H2O <=> IMP + Diphosphate (R00720, EC 3.6.1.66). Catalysed by XTP/dITP diphosphohydrolase: 102605347.
* IDP => IMP. IDP + H2O <=> IMP + Orthophosphate (R00961, EC 3.6.1.5). Catalysed by apyrase: 102582098; apyrase: 102605146, 102601329, RROP1, APY2, 102590620, 102579107, 102590497.
* ADP-ribose => D-Ribose 5-phosphate. ADP-ribose + H2O <=> AMP + D-Ribose 5-phosphate (R01054, EC 3.6.1.13, 3.6.1.53). Catalysed by manganese-dependent ADP-ribose/CDP-alcohol diphosphatase: 102587466; ADP-ribose/FAD diphosphatase: 102605083; ADP-ribose/NAD+ diphosphatase: 102600703, 102602177, 102588450.
* ADP-ribose => alpha-D-Ribose 1-phosphate. ADP-ribose + H2O <=> alpha-D-Ribose 1-phosphate + AMP (R01885, EC 3.6.1.21). Catalysed by ADP-sugar diphosphatase: aspP (102598696).
* alpha-D-Ribose 1-phosphate <=> D-Ribose 5-phosphate (R01057, EC 5.4.2.2). Catalysed by phosphoglucomutase: PGM (102585015), PGM (102579912), 102593173.
* P1,P4-Bis(5'-xanthosyl) tetraphosphate => XTP. P1,P4-Bis(5'-xanthosyl) tetraphosphate + H2O <=> XTP + Xanthosine 5'-phosphate (R02805, EC 3.6.1.17). Catalysed by bis(5'-nucleosidyl)-tetraphosphatase: 102584046.
* XTP => Xanthosine 5'-phosphate. XTP + H2O <=> Xanthosine 5'-phosphate + Diphosphate (R02720, EC 3.6.1.66). Catalysed by XTP/dITP diphosphohydrolase: 102605347.
* dIDP <=> dITP. ATP + dIDP <=> ADP + dITP (R03530, EC 2.7.4.6). Catalysed by nucleoside-diphosphate kinase: 102594235, 102604726, 102578209, NDPK1, 102584638.
* dITP => 2'-Deoxyinosine 5'-phosphate. dITP + H2O <=> 2'-Deoxyinosine 5'-phosphate + Diphosphate (R03531, EC 3.6.1.66). Catalysed by XTP/dITP diphosphohydrolase: 102605347.
* 3'-AMP => Adenosine. 3'-AMP + H2O <=> Adenosine + Orthophosphate (R01562, EC 3.1.3.6). Catalysed by 5'/3'-nucleotidase: 102599953, 102600953, 102588933, 102581587, 102583687.
* Guanosine 3'-phosphate => Guanosine. Guanosine 3'-phosphate + H2O <=> Guanosine + Orthophosphate (R02148, EC 3.1.3.6). Catalysed by 5'/3'-nucleotidase: 102599953, 102600953, 102588933, 102581587, 102583687.
* Sulfate => Adenylyl sulfate. ATP + Sulfate <=> Diphosphate + Adenylyl sulfate (R00529, EC 2.7.7.4). Catalysed by 3'-phosphoadenosine 5'-phosphosulfate synthase: met3-2 (102593763), Stmet3-1 (102593050), 102593381.
* Adenylyl sulfate => 3'-Phosphoadenylyl sulfate. ATP + Adenylyl sulfate <=> ADP + 3'-Phosphoadenylyl sulfate (R00509, EC 2.7.1.25). Catalysed by adenylylsulfate kinase: 102602393, 102594640, 102588333; 3'-phosphoadenosine 5'-phosphosulfate synthase: met3-2, Stmet3-1, 102593381.

Compounds on the reference map, across all species
ATP; ADP; CO2; Ammonia; AMP; GDP; Glycine; DNA; GTP; RNA; Glyoxylate; 3'-Phosphoadenylyl sulfate; Adenosine 3',5'-bisphosphate; Sulfate; L-Glutamine; ITP; Urea; IDP; D-Ribose 5-phosphate; 5-Phospho-alpha-D-ribose 1-diphosphate; IMP; dATP; GMP; Adenine; Carbamoyl phosphate; dADP; Oxalate; Adenosine; Adenylyl sulfate; Guanine; Hypoxanthine; dGTP; HCO3-; Inosine; ADP-ribose; Deoxyguanosine; dAMP; dGDP; dGMP; Urate; Xanthine; Guanosine; Allantoate; Deoxyadenosine; 3',5'-Cyclic AMP; (S)-Ureidoglycolate; alpha-D-Ribose 1-phosphate; Xanthosine 5'-phosphate; XTP; Oxalureate; 3',5'-Cyclic GMP; Guanosine 3',5'-bis(diphosphate); P1,P4-Bis(5'-adenosyl)tetraphosphate; P1,P4-Bis(5'-guanosyl) tetraphosphate; dIDP; dITP; 3'-AMP; Oxamate; Xanthosine; (S)-Ureidoglycine; (R)(-)-Allantoin; (S)-Allantoin; 2',3'-Cyclic AMP; N-Formiminoglycine; 5-Phosphoribosylamine; Aminoimidazole ribotide; Adenosine tetraphosphate; Inosine 5'-tetraphosphate; N6-(1,2-Dicarboxyethyl)-AMP; 5'-Phosphoribosylglycinamide; 5-Amino-4-imidazolecarboxyamide; 5'-Phosphoribosyl-N-formylglycinamide; P1,P4-Bis(5'-xanthosyl) tetraphosphate; Guanosine 3'-diphosphate 5'-triphosphate; 2-(Formamido)-N1-(5'-phosphoribosyl)acetamidine; 1-(5'-Phosphoribosyl)-5-amino-4-imidazolecarboxamide; 1-(5'-Phosphoribosyl)-5-formamido-4-imidazolecarboxamide; 1-(5-Phospho-D-ribosyl)-5-amino-4-imidazolecarboxylate; 1-(5'-Phosphoribosyl)-5-amino-4-(N-succinocarboxamide)-imidazole; 5-Aminoimidazole; Deoxyinosine; Urate-3-ribonucleoside; 5-Ureido-4-imidazole carboxylate; 5-Amino-4-imidazole carboxylate; Acetyl adenylate; Guanosine 3'-phosphate; 2',3'-Cyclic GMP; Imidazolone; 2'-Deoxyinosine 5'-phosphate; P1,P3-Bis(5'-adenosyl) triphosphate; 5'-Benzoylphosphoadenosine; 5'-Butyrylphosphoinosine; 5-Hydroxyisourate; 5-Hydroxy-2-oxo-4-ureido-2,5-dihydro-1H-imidazole-5-carboxylate; 5-Carboxyamino-1-(5-phospho-D-ribosyl)imidazole; N6-Succino-2-amino-2'-deoxyadenylate; dZMP; dZDP; dZTP; 8-Hydroxyadenine; 2,8-Dihydroxyadenine

This pathway is Purine metabolism - Solanum tuberosum (potato).
KEGG pathway sot00230
Class: Metabolism > Nucleotide metabolism

Modules complete in this genome
* De novo purine biosynthesis, PRPP + glutamine => IMP (M00048)
* Adenine ribonucleotide biosynthesis, IMP => ADP,ATP (M00049)
* Guanine ribonucleotide biosynthesis, IMP => GDP,GTP (M00050)
* Deoxyribonucleotide biosynthesis, ADP/GDP/CDP/UDP => dATP/dGTP/dCTP/dUTP (M00053)
* PRPP biosynthesis, ribose-5P => PRPP (M00005)

Related pathways
* Pentose phosphate pathway; Arginine biosynthesis; Alanine, aspartate and glutamate metabolism; Glycine, serine and threonine metabolism; Histidine metabolism; Glyoxylate and dicarboxylate metabolism; Thiamine metabolism; Riboflavin metabolism; Folate biosynthesis
